1-deoxy-D-xylulose 5-phosphate biosynthesis in Solitalea canadensis DSM 3403

Class: Metabolic intermediate biosynthesis. Proteins placed by automatic annotation (unreviewed entries).

Sub-pathway: 1-deoxy-D-xylulose 5-phosphate from D-glyceraldehyde 3-phosphate and pyruvate
Step 1 of 1: 1-deoxy-D-xylulose-5-phosphate synthase (EC 2.2.1.7). Genes: dxs (Solca_4330, H8KMR7)
  D-glyceraldehyde 3-phosphate + pyruvate + H(+) = 1-deoxy-D-xylulose 5-phosphate + CO2 [RHEA:12605]
